DTDP-L-rhamnose biosynthesis in Silicimonas algicola

Class: Carbohydrate biosynthesis. Proteins placed by automatic annotation (unreviewed entries).

Member: dTDP-4-dehydrorhamnose 3,5-epimerase (EC 5.1.3.13). Genes: C8D95_101703 (A0A316GG16)
  dTDP-4-dehydro-6-deoxy-alpha-D-glucose = dTDP-4-dehydro-beta-L-rhamnose [RHEA:16969]
Member: dTDP-4-dehydrorhamnose reductase (EC 1.1.1.133). Genes: C8D95_101701 (A0A316GDA1)
  dTDP-beta-L-rhamnose + NADP(+) = dTDP-4-dehydro-beta-L-rhamnose + NADPH + H(+) [RHEA:21796]
